Mismatch repair - Myroides odoratimimus
KEGG pathway mod03430
Organism: Myroides odoratimimus (Prokaryotes > Bacteria > Bacteroidota > Myroides)
Genes are placed on KEGG's reference pathway by orthology. The organism may not use every step.
Class: Genetic Information Processing > Replication and repair

DNA mismatch repair (MMR) is a highly conserved biological pathway that plays a key role in maintaining genomic stability. MMR corrects DNA mismatches generated during DNA replication, thereby preventing mutations from becoming permanent in dividing cells. MMR also suppresses homologous recombination and was recently shown to play a role in DNA damage signaling. Defects in MMR are associated with genome-wide instability, predisposition to certain types of cancer including HNPCC, resistance to certain chemotherapeutic agents, and abnormalities in meiosis and sterility in mammalian systems. The Escherichia coli MMR pathway has been extensively studied and is well characterized. In E. coli, the mismatch-activated MutS-MutL-ATP complex licenses MutH to incise the nearest unmethylated GATC sequence. UvrD and an exonuclease generate a gap. This gap is filled by pol III and DNA ligase. The GATC sites are then methylated by Dam. Several human MMR proteins have been identified based on their homology to E. coli MMR proteins. These include human homologs of MutS and MutL. Although E. coli MutS and MutL proteins are homodimers, human MutS and MutL homologs are heterodimers. The role of hemimethylated dGATC sites as a signal for strand discrimination is not conserved from E. coli to human. Human MMR is presumed to be nick-directed in vivo, and is thought to discriminate daughter and template strands using a strand-specific nick.

## Genes
  AS202_08530: DNA mismatch repair protein MutS [K03555]
  AS202_13325: DNA mismatch repair protein MutS [K07456]
  AS202_01735: DNA mismatch repair protein MutL [K03572]
  AS202_10810: DNA helicase UvrD [K03657; EC 5.6.2.4]
  AS202_12890: ATP-dependent DNA helicase [K03657; EC 5.6.2.4]
  AS202_00890: hypothetical protein [K03657; EC 5.6.2.4]
  AS202_05000: exodeoxyribonuclease VII large subunit [K03601; EC 3.1.11.6]
  AS202_04995: exonuclease VII small subunit [K03602; EC 3.1.11.6]
  AS202_06785: single-stranded-DNA-specific exonuclease RecJ [K07462; EC 3.1.-.-]
  AS202_06045: single-stranded DNA-binding protein [K03111]
  AS202_16800: single-stranded DNA-binding protein [K03111]
  AS202_08015: single-stranded DNA-binding protein [K03111]
  AS202_03915: hypothetical protein [K03111]
  AS202_07060: DNA polymerase III subunit alpha [K02337; EC 2.7.7.7]
  AS202_13550: DNA polymerase III subunit beta [K02338; EC 2.7.7.7]
  AS202_11940: DNA polymerase III subunit gamma/tau [K02343; EC 2.7.7.7]
  AS202_13615: DNA polymerase III subunit delta [K02340; EC 2.7.7.7]
  AS202_05605: DNA polymerase III subunit delta' [K02341; EC 2.7.7.7]
  AS202_18915: exonuclease [K02342; EC 2.7.7.7]
  AS202_19125: exonuclease [K02342; EC 2.7.7.7]
  AS202_15210: hypothetical protein [K02342; EC 2.7.7.7]
  AS202_20000: hypothetical protein [K02342; EC 2.7.7.7]
  AS202_10865: hypothetical protein [K02342; EC 2.7.7.7]
  AS202_01850: DNA polymerase III subunit epsilon [K02342; EC 2.7.7.7]
  AS202_01505: DNA ligase [K01972; EC 6.5.1.2]
